Vesicle trafficking > ER export trafficking > Coat protein II (COPII) coatomer machinery > coat protein recruiting > guanyl-nucleotide exchange factor (Sec12)
Oryza alta, MapMan bin assignment (PLAZA 5.0)

Identifier: 22.1.1.2.2
Parent bin: Vesicle trafficking > ER export trafficking > Coat protein II (COPII) coatomer machinery > coat protein recruiting

Genes assigned to this bin (2):
- GWHGAZTO012712
- GWHGAZTO064737
